Organism: Fragaria vesca
Source: MapMan bin assignment (PLAZA 5.0)

Genes assigned to this bin (1):
- FvH4_6g38130

MapMan bin: Lipid metabolism > glycerolipid biosynthesis > phosphatidylglycerol > phosphatidylglycerophosphate phosphatase (PGPP)
Identifier: 5.2.7.3
Parent bin: Lipid metabolism > glycerolipid biosynthesis > phosphatidylglycerol
